RNA biosynthesis > RNA polymerase III-dependent transcription > TFIIIc transcription factor complex > component TFC1/Tau95
Durio zibethinus, MapMan bin assignment (PLAZA 5.0)

Identifier: 15.4.4.1
Parent bin: RNA biosynthesis > RNA polymerase III-dependent transcription > TFIIIc transcription factor complex

Genes assigned to this bin (1):
- Duzib084G0124
